A KEGG organism pathway
Organism: Methanolobus sediminis (Prokaryotes > Archaea > Methanobacteriota > Methanolobus)
The steps and any description are KEGG's general ones. This genome's genes are matched to them by orthology.

Interactions and regulation (reference wiring, genes placed by orthology)
  RE474_00800 [moaD]/RE474_08385 [moaD] binds RE474_12500 [moeB].
  RE474_00800 [moaD]/RE474_08385 [moaD] activates RE474_10895 [MOCS2B]/RE474_12505 [MOCS2B].
  nifS/RE474_04390 [iscS]/RE474_13755 [iscS] activates RE474_12500 [moeB].
  nifS/RE474_04390 [iscS]/RE474_13755 [iscS] activates thiI.

Genes
  RE474_04390: cysteine desulfurase family protein [K04487; EC 2.8.1.7]
  nifS (RE474_07920): cysteine desulfurase NifS [K04487; EC 2.8.1.7]
  RE474_13755: cysteine desulfurase family protein [K04487; EC 2.8.1.7]
  RE474_10895: molybdopterin synthase [K03635; EC 2.8.1.12]
  RE474_12505: molybdenum cofactor biosynthesis protein MoaE [K03635; EC 2.8.1.12]
  moaA (RE474_09535): GTP 3',8-cyclase MoaA [K03639; EC 4.1.99.22]
  RE474_00800: ubiquitin-like small modifier protein 1 [K03636]
  RE474_08385: ubiquitin-like small modifier protein 1 [K03636]
  RE474_12500: HesA/MoeB/ThiF family protein [K21029; EC 2.7.7.80]
  moaC (RE474_06185): cyclic pyranopterin monophosphate synthase MoaC [K03637; EC 4.6.1.17]
  RE474_08340: MogA/MoaB family molybdenum cofactor biosynthesis protein [K03638; EC 2.7.7.75]
  thiI (RE474_09320): tRNA uracil 4-sulfurtransferase ThiI [K03151; EC 2.8.1.4]
  RE474_01025: hypothetical protein [K03154]
  RE474_03120: MoaD/ThiS family protein [K03154]
  RE474_05405: rhodanese-like domain-containing protein [K28982; EC 2.8.1.-]

This pathway is Sulfur relay system - Methanolobus sediminis.
KEGG pathway mseb04122
Class: Genetic Information Processing > Folding, sorting and degradation
